Glycolysis in Croceicoccus marinus E4A9

Genome GCF_001661675.2 (Alphaproteobacteria); 10 of 18 orthologous groups present.

- Glk, Glucokinase (COG0837; EC 2.7.1.2): A9D14_RS07525 (WP_066848573.1, 324 aa)
- Pgi, Glucose-6-phosphate isomerase (COG0166; EC 5.3.1.9): A9D14_RS02340 (WP_066842626.1, 511 aa)
- RbsK, 6-phosphofructokinase, ribokinase family (COG0524; EC 2.7.1.11): A9D14_RS02875 (WP_232468864.1, 326 aa), A9D14_RS08660 (WP_066845337.1, 326 aa), A9D14_RS13215 (WP_066849197.1, 331 aa), A9D14_RS15680 (WP_066850674.1, 326 aa)
- Fba1, Fructose bisphosphate aldolase, class I (COG3588; EC 4.1.2.13): A9D14_RS05105 (WP_066843555.1, 296 aa), A9D14_RS17695 (WP_066850742.1, 302 aa)
- TpiA, Triosephosphate isomerase (COG0149; EC 5.3.1.1): A9D14_RS05430 (WP_066843713.1, 249 aa)
- GapA, Glyceraldehyde-3-phosphate dehydrogenase (COG0057; EC 1.2.1.12): A9D14_RS05090 (WP_066843546.1, 335 aa), A9D14_RS19165 (WP_066850938.1, 351 aa)
- Pgk, 3-phosphoglycerate kinase (COG0126; EC 2.7.2.3): A9D14_RS05100 (WP_066843552.1, 399 aa), A9D14_RS19100 (WP_066850927.1, 404 aa)
- GpmA, Phosphoglycerate mutase, BPG-dependent (COG0588; EC 5.4.2.11): A9D14_RS13925 (WP_066847616.1, 230 aa)
- Eno, Enolase (COG0148; EC 4.2.1.11): A9D14_RS06200 (WP_066844088.1, 427 aa), A9D14_RS19185 (WP_066850941.1, 425 aa)
- PykF, Pyruvate kinase (COG0469; EC 2.7.1.40): A9D14_RS00165 (WP_066841935.1, 489 aa)
Not found in this genome: Hxk (COG5026), OxdD (COG2140), PfkA (COG0205), Pfk2 (COG4809), Fba (COG0191), FbaB (COG1830), GpmI (COG0696), ApgM (COG3635)
